Organism: Homo sapiens
Evidence: text mining, prediction, high-throughput screens or automatic expansion of pathway diagrams; not curated as such by hand

Text-mined or predicted regulation:
1. Transcription factors without a cited paper, each regulates transcription of [this gene product]: CEBPA, CTCF, FOS, FOXA1, FOXP1, GATA2, HNF4A, SOX2 [PAZAR, DoRothEA confidence D]

Target: COL4A5
Identifier: P29400
Protein name: Collagen alpha-5(IV) chain